A KEGG organism pathway
Organism: Winkia neuii subsp. anitrata (Prokaryotes > Bacteria > Actinomycetota > Winkia)
Projected from a reference pathway through KEGG orthologs, so not all of it need apply to this organism.
Only part of this genome's gene assignments is listed here.

[Reaction sequence 1]
1. L-Proline => (S)-1-Pyrroline-5-carboxylate. L-Proline + Quinone <=> (S)-1-Pyrroline-5-carboxylate + Hydroquinone (R01253, EC 1.5.5.2). Catalysed by RHH-type transcriptional regulator, proline utilization regulon repressor / proline dehydrogenase / delta 1-pyrroline-5-carboxylate dehydrogenase: PIG85_09775.
2. (S)-1-Pyrroline-5-carboxylate <=> L-Glutamate 5-semialdehyde. L-Glutamate 5-semialdehyde <=> (S)-1-Pyrroline-5-carboxylate + H2O (R03314). Non-enzymatic.
3. L-Glutamate 5-semialdehyde => L-Glutamate. L-Glutamate 5-semialdehyde + NADP+ + H2O <=> L-Glutamate + NADPH + H+ (R13148, EC 1.2.1.88). Catalysed by RHH-type transcriptional regulator, proline utilization regulon repressor / proline dehydrogenase / delta 1-pyrroline-5-carboxylate dehydrogenase: PIG85_09775.

[Reaction sequence 2 (genes listed for only part of it)]
1. L-Glutamate => L-Glutamyl 5-phosphate. ATP + L-Glutamate <=> ADP + L-Glutamyl 5-phosphate (R00239, EC 2.7.2.11). Catalysed by glutamate 5-kinase: proB (PIG85_06195).
2. L-Glutamyl 5-phosphate => L-Glutamate 5-semialdehyde. L-Glutamate 5-semialdehyde + Orthophosphate + NADP+ <=> L-Glutamyl 5-phosphate + NADPH + H+ (R03313, EC 1.2.1.41). Catalysed by glutamate-5-semialdehyde dehydrogenase: PIG85_06190.
3. L-Glutamate 5-semialdehyde <=> (S)-1-Pyrroline-5-carboxylate. L-Glutamate 5-semialdehyde <=> (S)-1-Pyrroline-5-carboxylate + H2O (R03314). Non-enzymatic.
4. (S)-1-Pyrroline-5-carboxylate <=> L-Proline. Reaction R01251.

[Further reactions]
  L-Ornithine => Putrescine. L-Ornithine <=> Putrescine + CO2 (R00670, EC 4.1.1.17). Catalysed by ornithine decarboxylase: speC (PIG85_08510).
  L-Glutamate 5-semialdehyde => L-Glutamate. L-Glutamate 5-semialdehyde + NAD+ + H2O <=> L-Glutamate + NADH + H+ (R00245, EC 1.2.1.88). Catalysed by RHH-type transcriptional regulator, proline utilization regulon repressor / proline dehydrogenase / delta 1-pyrroline-5-carboxylate dehydrogenase: PIG85_09775.
  (S)-1-Pyrroline-5-carboxylate => L-Glutamate. (S)-1-Pyrroline-5-carboxylate + NAD+ + 2 H2O <=> L-Glutamate + NADH + H+ (R00707, EC 1.2.1.88). Catalysed by RHH-type transcriptional regulator, proline utilization regulon repressor / proline dehydrogenase / delta 1-pyrroline-5-carboxylate dehydrogenase: PIG85_09775.
  L-4-Hydroxyglutamate semialdehyde => L-erythro-4-Hydroxyglutamate. L-erythro-4-Hydroxyglutamate + NADH + H+ <=> L-4-Hydroxyglutamate semialdehyde + NAD+ + H2O (R05051, EC 1.2.1.88). Catalysed by RHH-type transcriptional regulator, proline utilization regulon repressor / proline dehydrogenase / delta 1-pyrroline-5-carboxylate dehydrogenase: PIG85_09775.
  L-erythro-4-Hydroxyglutamate => (4R)-4-Hydroxy-2-oxoglutarate. L-erythro-4-Hydroxyglutamate + 2-Oxoglutarate <=> (4R)-4-Hydroxy-2-oxoglutarate + L-Glutamate (R05052, EC 2.6.1.1). Catalysed by aspartate aminotransferase: PIG85_08220.
  L-1-Pyrroline-3-hydroxy-5-carboxylate => L-erythro-4-Hydroxyglutamate. L-1-Pyrroline-3-hydroxy-5-carboxylate + NAD+ + 2 H2O <=> L-erythro-4-Hydroxyglutamate + NADH + H+ (R04444, EC 1.2.1.88). Catalysed by RHH-type transcriptional regulator, proline utilization regulon repressor / proline dehydrogenase / delta 1-pyrroline-5-carboxylate dehydrogenase: PIG85_09775.
  L-1-Pyrroline-3-hydroxy-5-carboxylate => L-erythro-4-Hydroxyglutamate. L-1-Pyrroline-3-hydroxy-5-carboxylate + NADP+ + 2 H2O <=> L-erythro-4-Hydroxyglutamate + NADPH + H+ (R04445, EC 1.2.1.88). Catalysed by RHH-type transcriptional regulator, proline utilization regulon repressor / proline dehydrogenase / delta 1-pyrroline-5-carboxylate dehydrogenase: PIG85_09775.

Name of this pathway: Arginine and proline metabolism - Winkia neuii subsp. anitrata
KEGG pathway wne00330
Class: Metabolism > Amino acid metabolism

[Modules complete in this genome]
  Proline degradation, proline => glutamate (M00970)
